Dimethylallyl diphosphate biosynthesis in Aliirhizobium cellulosilyticum

Class: Isoprenoid biosynthesis. Proteins placed by automatic annotation (unreviewed entries).

Sub-pathway: dimethylallyl diphosphate from (2E)-4-hydroxy-3-methylbutenyl diphosphate
Step 1 of 1: 4-hydroxy-3-methylbut-2-enyl diphosphate reductase (EC 1.17.7.4). Genes: ispH (GGE31_002159, A0A7W6XB22)
  isopentenyl diphosphate + 2 oxidized [2Fe-2S]-[ferredoxin] + H2O = (2E)-4-hydroxy-3-methylbut-2-enyl diphosphate + 2 reduced [2Fe-2S]-[ferredoxin] + 2 H(+) [RHEA:24488]
  dimethylallyl diphosphate + 2 oxidized [2Fe-2S]-[ferredoxin] + H2O = (2E)-4-hydroxy-3-methylbut-2-enyl diphosphate + 2 reduced [2Fe-2S]-[ferredoxin] + 2 H(+) [RHEA:24825]
